Pathway: Inositol phosphate metabolism - Streptococcus gordonii
KEGG pathway sgo00562
Organism: Streptococcus gordonii (Prokaryotes > Bacteria > Bacilli > Streptococcus)
Projected from a reference pathway through KEGG orthologs, so not all of it need apply to this organism.
Class: Metabolism > Carbohydrate metabolism

Reactions:
  1D-myo-Inositol 3-phosphate => myo-Inositol. 1D-myo-Inositol 3-phosphate + H2O <=> myo-Inositol + Orthophosphate (R01187, EC 3.1.3.25). Catalysed by myo-inositol-1(or 4)-monophosphatase: app (SGO_1053).
  Inositol 1-phosphate => myo-Inositol. Inositol 1-phosphate + H2O <=> myo-Inositol + Orthophosphate (R01185, EC 3.1.3.25). Catalysed by myo-inositol-1(or 4)-monophosphatase: app.
  Glycerone phosphate => D-Glyceraldehyde 3-phosphate. D-Glyceraldehyde 3-phosphate <=> Glycerone phosphate (R01015, EC 5.3.1.1). Catalysed by triosephosphate isomerase (TIM): tpiA (SGO_0762).
  myo-Inositol 4-phosphate => myo-Inositol. myo-Inositol 4-phosphate + H2O <=> myo-Inositol + Orthophosphate (R01186, EC 3.1.3.25). Catalysed by myo-inositol-1(or 4)-monophosphatase: app.
